Organism: Phnomibacter ginsenosidimutans. Proteins placed by automatic annotation (unreviewed entries).

Sub-pathway: 2-hydroxy-3-oxobutyl phosphate from D-ribulose 5-phosphate
Step 1 of 1: 3,4-dihydroxy-2-butanone-4-phosphate synthase (EC 4.1.99.12); GTP cyclohydrolase II (EC 3.5.4.25). Genes: ribBA (GLV81_09615, A0A6I6H0Y9)
  D-ribulose 5-phosphate = (2S)-2-hydroxy-3-oxobutyl phosphate + formate + H(+) [RHEA:18457]
  GTP + 4 H2O = 2,5-diamino-6-hydroxy-4-(5-phosphoribosylamino)-pyrimidine + formate + 2 phosphate + 3 H(+) [RHEA:23704]

Sub-pathway: 5-amino-6-(D-ribitylamino)uracil from GTP
Step 2 of 4: diaminohydroxyphosphoribosylaminopyrimidine deaminase (EC 3.5.4.26); 5-amino-6-(5-phosphoribosylamino)uracil reductase (EC 1.1.1.193). Genes: ribD (GLV81_07030, A0A6I6G6X5)
  2,5-diamino-6-hydroxy-4-(5-phosphoribosylamino)-pyrimidine + H2O + H(+) = 5-amino-6-(5-phospho-D-ribosylamino)uracil + NH4(+) [RHEA:21868]
  5-amino-6-(5-phospho-D-ribitylamino)uracil + NADP(+) = 5-amino-6-(5-phospho-D-ribosylamino)uracil + NADPH + H(+) [RHEA:17845]

Sub-pathway: riboflavin from 2-hydroxy-3-oxobutyl phosphate and 5-amino-6-(D-ribitylamino)uracil
Step 1 of 2: 6,7-dimethyl-8-ribityllumazine synthase (EC 2.5.1.78). Genes: ribH (GLV81_14415, A0A6I6H3V2)
  (2S)-2-hydroxy-3-oxobutyl phosphate + 5-amino-6-(D-ribitylamino)uracil = 6,7-dimethyl-8-(1-D-ribityl)lumazine + phosphate + 2 H2O + H(+) [RHEA:26152]

Pathway: riboflavin biosynthesis (cofactor biosynthesis) in Phnomibacter ginsenosidimutans.
